Organism: Manihot esculenta
Source: MapMan bin assignment (MapMan store resource 540)

Genes assigned to this bin (2):
- LOC110631055 (protein BREAKING OF ASYMMETRY IN THE STOMATAL LINEAGE)
- LOC110617900 (protein BREAKING OF ASYMMETRY IN THE STOMATAL LINEAGE)

MapMan bin: Cell division > asymmetric cell division > polarity scaffold protein (BASL)
Identifier: 13.8.2
Parent bin: Cell division > asymmetric cell division
